# RNA processing > messenger ribonucleoparticle (mRNP) export > TREX/THO mRNP trafficking complex > UAP56-associated mRNA export factor (MOS11)

Organism: Lolium perenne
Source: MapMan bin assignment (PLAZA 5.0)

Genes assigned to this bin (2):
- V3.Lp_chr3_0G9038
- V3.Lp_chr4_0G19472

Identifier: 16.10.1.4
Parent bin: RNA processing > messenger ribonucleoparticle (mRNP) export > TREX/THO mRNP trafficking complex
